Glycerol degradation via glycerol kinase pathway in Leucothrix pacifica

Class: Polyol metabolism. Proteins placed by automatic annotation (unreviewed entries).

Sub-pathway: sn-glycerol 3-phosphate from glycerol
Step 1 of 1: glycerol kinase (EC 2.7.1.30). Genes: glpK (DKW60_12790, A0A317CDD9)
  glycerol + ATP = sn-glycerol 3-phosphate + ADP + H(+) [RHEA:21644]
